Pentose phosphate pathway in unclassified Bacteroidales (metagenomic species pangenome msp_1273)
Subsystem of Gut microbiome atlas model msp_1273, a genome-scale metabolic model of unclassified Bacteroidales (metagenomic species pangenome msp_1273). It holds 11 reactions.
The model file names no subsystems; reactions are grouped by the subsystem or pathway that their identifiers have in BiGG, VMH, KEGG or MetaCyc, so a group may be only a fragment of its pathway.

reaction | equation | compartment | EC | gene rule | PMID
ATP:D-ribose 5-phosphotransferase | ATP + D-Ribose -> ADP + ribose-5-phosphate | cytosol | 2.7.1.15 | - | -
ATP:D-ribose-5-phosphate pyrophosphotransferase | ATP + ribose-5-phosphate -> AMP + PRPP | cytosol | 2.7.6.1 | - | -
D-Ribose-5-phosphate ketol-isomerase | ribose-5-phosphate <-> D-Ribulose5-phosphate | cytosol | 5.3.1.6 | - | -
D-Ribulose-5-phosphate 3-epimerase | D-Ribulose5-phosphate <-> D-Xylulose5-phosphate | cytosol | 5.1.3.1 | - | -
D-Ribose 1,5-phosphomutase | Ribose 1-phosphate <-> ribose-5-phosphate | cytosol | 5.4.2.2, 5.4.2.7 | - | -
2-Deoxy-D-ribose-5-phosphate acetaldehyde-lyase | deoxyribose-5-phosphate <-> Acetaldehyde + Glyceraldehyde3-phosphate | cytosol | 4.1.2.4 | - | -
Sedoheptulose-7-phosphate:D-glyceraldehyde-3-phosphate | Glyceraldehyde3-phosphate + Sedoheptulose7-phosphate -> ribose-5-phosphate + D-Xylulose5-phosphate | cytosol | 2.2.1.1 | - | -
2-dehydro-3-deoxy-D-gluconate-6-phosphate | 2-Keto-3-deoxy-6-phosphogluconate <-> Pyruvate + Glyceraldehyde3-phosphate | cytosol | 4.1.2.14 | - | -
ATP:2-dehydro-3-deoxy-D-gluconate 6-phosphotransferase | ATP + 2-keto-3-deoxygluconate -> ADP + 2-Keto-3-deoxy-6-phosphogluconate | cytosol | 2.7.1.45 | - | -
6-Phospho-D-glucono-1,5-lactone lactonohydrolase | H2O + 6-phospho-D-glucono-1-5-lactone -> H+ + 6-Phospho-D-gluconate | cytosol | 3.1.1.31 | - | -
Deoxyribokinase | ADP + deoxyribose-5-phosphate <-> ATP + Thyminose | cytosol | 2.7.1.15 | - | -